# Cyanoamino acid metabolism - Rhodocaloribacter litoris
KEGG pathway rlo00460
Organism: Rhodocaloribacter litoris (Prokaryotes > Bacteria > Rhodothermota > Rhodocaloribacter)
The steps and any description are KEGG's general ones. This genome's genes are matched to them by orthology.
Only part of this genome's gene assignments is listed here.
Class: Metabolism > Metabolism of other amino acids

## Reactions
* alpha-Aminopropiononitrile => Alanine. alpha-Aminopropiononitrile + 2 H2O <=> Alanine + Ammonia (R03542, EC 3.5.5.1). Catalysed by nitrilase: GQ464_016925.
* gamma-Amino-gamma-cyanobutanoate => Glutamate. gamma-Amino-gamma-cyanobutanoate + 2 H2O <=> Glutamate + Ammonia (R01887, EC 3.5.5.1). Catalysed by nitrilase: GQ464_016925.
* L-Asparagine => L-Aspartate. L-Asparagine + H2O <=> L-Aspartate + Ammonia (R00485, EC 3.5.1.1). Catalysed by L-asparaginase: GQ464_013410; L-asparaginase / beta-aspartyl-peptidase: GQ464_002780, GQ464_017080.
* 3-Cyano-L-alanine => gamma-Glutamyl-beta-cyanoalanine. 3-Cyano-L-alanine + L-Glutamate <=> gamma-Glutamyl-beta-cyanoalanine + H2O (R03970, EC 2.3.2.2). Catalysed by gamma-glutamyltranspeptidase / glutathione hydrolase: GQ464_000450, ggt (GQ464_005240).
* 3-Aminopropiononitrile => gamma-Glutamyl-beta-aminopropiononitrile. 3-Aminopropiononitrile + L-Glutamate <=> gamma-Glutamyl-beta-aminopropiononitrile + H2O (R03971, EC 2.3.2.2). Catalysed by gamma-glutamyltranspeptidase / glutathione hydrolase: GQ464_000450, ggt.
* Dhurrin => (S)-4-Hydroxymandelonitrile. Dhurrin + H2O <=> (S)-4-Hydroxymandelonitrile + beta-D-Glucose (R10035, EC 3.2.1.21). Catalysed by beta-glucosidase: GQ464_000035, GQ464_000275, GQ464_000410, GQ464_015515, GQ464_017365; beta-glucosidase: GQ464_017400.
* Glycine <=> L-Serine. 5,10-Methylenetetrahydrofolate + Glycine + H2O <=> Tetrahydrofolate + L-Serine (R00945, EC 2.1.2.1). Catalysed by glycine hydroxymethyltransferase: GQ464_008925.
* Prunasin => Mandelonitrile. Prunasin + H2O <=> Mandelonitrile + D-Glucose (R02558, EC 3.2.1.21). Catalysed by beta-glucosidase: GQ464_000035, GQ464_000275, GQ464_000410, GQ464_015515, GQ464_017365; beta-glucosidase: GQ464_017400.
* Amygdalin => Prunasin. Prunasin + D-Glucose <=> Amygdalin + H2O (R02985, EC 3.2.1.21). Catalysed by beta-glucosidase: GQ464_000035, GQ464_000275, GQ464_000410, GQ464_015515, GQ464_017365; beta-glucosidase: GQ464_017400.
* Lotaustralin => (2R)-2-Hydroxy-2-methylbutanenitrile. Lotaustralin + H2O <=> (2R)-2-Hydroxy-2-methylbutanenitrile + beta-D-Glucose (R10039, EC 3.2.1.21). Catalysed by beta-glucosidase: GQ464_000035, GQ464_000275, GQ464_000410, GQ464_015515, GQ464_017365; beta-glucosidase: GQ464_017400.
* Linamarin => Acetone cyanohydrin. Linamarin + H2O <=> Acetone cyanohydrin + beta-D-Glucose (R10040, EC 3.2.1.21). Catalysed by beta-glucosidase: GQ464_000035, GQ464_000275, GQ464_000410, GQ464_015515, GQ464_017365; beta-glucosidase: GQ464_017400.
